Protoheme biosynthesis in Sulfuriferula plumbiphila

Class: Porphyrin-containing compound metabolism. Proteins placed by automatic annotation (unreviewed entries).

Sub-pathway: protoheme from protoporphyrin-IX
Step 1 of 1: protoporphyrin ferrochelatase (EC 4.98.1.1); coproporphyrin ferrochelatase (EC 4.99.1.9). Genes: hemH (TPL01_16710, A0A512L7S3)
  heme b + 2 H(+) = protoporphyrin IX + Fe(2+) [RHEA:22584]
  Fe-coproporphyrin III + 2 H(+) = coproporphyrin III + Fe(2+) [RHEA:49572]

Not placed at a step:
Other members. Genes: TPL01_22400 (A0A512L9H3)
